# Cell cycle organisation > mitosis and meiosis > meiotic recombination > meiotic crossover > class I interference-sensitive crossover pathway > transverse filament protein of synaptonemal complex (ZYP1/ZIP1)

Organism: Glycine max
Source: MapMan bin assignment (PLAZA 5.0)

Genes assigned to this bin (5):
- LOC100817372 (shaggy-related protein kinase eta)
- Glyma.14G173000
- LOC100787087 (shaggy-related protein kinase eta)
- LOC100786197 (synaptonemal complex protein 1)
- LOC100788684 (synaptonemal complex protein 2)

Identifier: 13.3.5.5.1.3
Parent bin: Cell cycle organisation > mitosis and meiosis > meiotic recombination > meiotic crossover > class I interference-sensitive crossover pathway
